Subunit: WHR1
Organism: Homo sapiens

Predicted complexes listed under this subunit:
1. WHR1, ZSCAN2, PNMA8A [hu.MAP3]